# Viral life cycle - HIV-1 - Xenorhabdus hominickii
KEGG pathway xho03250
Organism: Xenorhabdus hominickii (Prokaryotes > Bacteria > Enterobacteria > Xenorhabdus)
The steps and any description are KEGG's general ones. This genome's genes are matched to them by orthology.
Class: Genetic Information Processing > Information processing in viruses

## Genes
* A9255_16520: peptidylprolyl isomerase [K03767; EC 5.2.1.8]
